Organism: Salvia bowleyana
Source: MapMan bin assignment (PLAZA 5.0)

Genes assigned to this bin (2):
- SalBow3G1183
- SalBow3G2955

MapMan bin: RNA processing > messenger ribonucleoparticle (mRNP) export > mRNP remodeling > regulatory factor (LNO1)
Identifier: 16.10.3.3
Parent bin: RNA processing > messenger ribonucleoparticle (mRNP) export > mRNP remodeling
